Triacylglycerol biosynthesis in Saccharomonospora xinjiangensis XJ-54

Class: Glycerolipid metabolism. Proteins placed by automatic annotation (unreviewed entries).

Member: diacylglycerol O-acyltransferase (EC 2.3.1.20). Genes: SacxiDRAFT_3072 (I0V578), SacxiDRAFT_3404 (I0V653)
  an acyl-CoA + a 1,2-diacyl-sn-glycerol = a triacyl-sn-glycerol + CoA [RHEA:10868]
